# Ubiquinone and other terpenoid-quinone biosynthesis - Acropora millepora
KEGG pathway amil00130
Organism: Acropora millepora (Eukaryotes > Animals > other Eumetazoa > Cnidarians)
Projected from a reference pathway through KEGG orthologs, so not all of it need apply to this organism.
Class: Metabolism > Metabolism of cofactors and vitamins

[Ubiquinone biosynthesis, eukaryotes, 4-hydroxybenzoate + polyprenyl-PP => ubiquinone (module M00128, complete in this genome)]
(1) 4-Hydroxybenzoate + all-trans-Polyprenyl diphosphate => 4-Hydroxy-3-polyprenylbenzoate. all-trans-Polyprenyl diphosphate + 4-Hydroxybenzoate <=> 4-Hydroxy-3-polyprenylbenzoate + Diphosphate (R05000, EC 2.5.1.39). Catalysed by 4-hydroxybenzoate polyprenyltransferase: 114968850.
(2) 4-Hydroxy-3-polyprenylbenzoate => 3,4-Dihydroxy-5-polyprenylbenzoate. 4-Hydroxy-3-polyprenylbenzoate + 2 Reduced [2Fe-2S] ferredoxin + Oxygen + 2 H+ <=> 3,4-Dihydroxy-5-polyprenylbenzoate + 2 Oxidized [2Fe-2S] ferredoxin + H2O (R08770, EC 1.14.15.45). Catalysed by 4-hydroxy-3-polyprenylbenzoate 5-hydroxylase / 2-methoxy-6-polyprenylphenol 4-hydroxylase: 114966280.
(3) 3,4-Dihydroxy-5-polyprenylbenzoate => 3-Methoxy-4-hydroxy-5-polyprenylbenzoate. 3,4-Dihydroxy-5-polyprenylbenzoate + S-Adenosyl-L-methionine <=> 3-Methoxy-4-hydroxy-5-polyprenylbenzoate + S-Adenosyl-L-homocysteine (R08771, EC 2.1.1.114). Catalysed by polyprenyldihydroxybenzoate methyltransferase / 3-demethylubiquinol 3-O-methyltransferase: 114970399.
(4) 3-Methoxy-4-hydroxy-5-polyprenylbenzoate => 2-Polyprenyl-6-methoxyphenol. 3-Methoxy-4-hydroxy-5-polyprenylbenzoate <=> 2-Polyprenyl-6-methoxyphenol + CO2 (R08772, EC 4.1.1.130). Catalysed by 4-hydroxy-3-methoxy-5-polyprenylbenzoate decarboxylase: 114961129.
(5) 2-Polyprenyl-6-methoxyphenol => 2-Methoxy-6-all-trans-polyprenyl-1,4-benzoquinol. 2-Polyprenyl-6-methoxyphenol + 2 Reduced [2Fe-2S] ferredoxin + Oxygen + 2 H+ <=> 2-Methoxy-6-all-trans-polyprenyl-1,4-benzoquinol + 2 Oxidized [2Fe-2S] ferredoxin + H2O (R13426, EC 1.14.15.46). Catalysed by 4-hydroxy-3-polyprenylbenzoate 5-hydroxylase / 2-methoxy-6-polyprenylphenol 4-hydroxylase: 114966280.
(6) 2-Methoxy-6-all-trans-polyprenyl-1,4-benzoquinol => 5-Methoxy-2-methyl-3-(all-trans-polyprenyl)benzene-1,4-diol. S-Adenosyl-L-methionine + 2-Methoxy-6-all-trans-polyprenyl-1,4-benzoquinol <=> S-Adenosyl-L-homocysteine + 5-Methoxy-2-methyl-3-(all-trans-polyprenyl)benzene-1,4-diol (R09737, EC 2.1.1.201). Catalysed by 2-methoxy-6-polyprenyl-1,4-benzoquinol methylase: 114960159.
(7) 5-Methoxy-2-methyl-3-(all-trans-polyprenyl)benzene-1,4-diol <=> 2-Polyprenyl-3-methyl-6-methoxy-1,4-benzoquinone. Reaction R13456. No gene is listed for this step.
(8) 2-Polyprenyl-3-methyl-6-methoxy-1,4-benzoquinone => 2-Polyprenyl-3-methyl-5-hydroxy-6-methoxy-1,4-benzoquinone. 2-Polyprenyl-3-methyl-6-methoxy-1,4-benzoquinone + NADH + Oxygen <=> 2-Polyprenyl-3-methyl-5-hydroxy-6-methoxy-1,4-benzoquinone + NAD+ + H2O (R13408, EC 1.14.13.253). Catalysed by 3-demethoxyubiquinone 3-hydroxylase (NADH): 114947374, 122947718.
(9) 2-Polyprenyl-3-methyl-5-hydroxy-6-methoxy-1,4-benzoquinone <=> Ubiquinone. 2-Polyprenyl-3-methyl-5-hydroxy-6-methoxy-1,4-benzoquinone + S-Adenosyl-L-methionine <=> Ubiquinone + S-Adenosyl-L-homocysteine (R08781, EC 2.1.1.64). Catalysed by polyprenyldihydroxybenzoate methyltransferase / 3-demethylubiquinol 3-O-methyltransferase: 114970399.

[Further reactions]
  5-Methoxy-2-methyl-3-(all-trans-polyprenyl)benzene-1,4-diol => 3-Demethylubiquinol. 5-Methoxy-2-methyl-3-(all-trans-polyprenyl)benzene-1,4-diol + Reduced acceptor + Oxygen <=> 3-Demethylubiquinol + Acceptor + H2O (R12067, EC 1.14.99.60). Catalysed by 3-demethoxyubiquinol 3-hydroxylase: 114947374.
  Phylloquinol => Vitamin K1 epoxide. Gla protein + Vitamin K1 epoxide + H2O <=> Gla protein precursor + Phylloquinol + CO2 + Oxygen (R05144, EC 4.1.1.90). Catalysed by vitamin K-dependent gamma-carboxylase: 114961251.
  Vitamin K1 epoxide => Phylloquinone. Phylloquinone + Oxidized dithiothreitol + H2O <=> Vitamin K1 epoxide + Dithiothreitol (R03511, EC 1.17.4.4). Catalysed by vitamin-K-epoxide reductase (warfarin-sensitive): 114960653.
  Links 2-Polyprenyl-3-methyl-6-methoxy-1,4-benzoquinone and 2-Polyprenyl-3-methyl-5-hydroxy-6-methoxy-1,4-benzoquinone. 2-Polyprenyl-3-methyl-6-methoxy-1,4-benzoquinone + Reduced acceptor + Oxygen <=> 2-Polyprenyl-3-methyl-5-hydroxy-6-methoxy-1,4-benzoquinone + Acceptor + H2O (R08775, EC 1.14.13.-). Catalysed by 3-demethoxyubiquinol 3-hydroxylase: 114947374.
  Menaquinol => 2,3-Epoxymenaquinone. 2,3-Epoxymenaquinone + Gla protein + H2O <=> Menaquinol + Gla protein precursor + CO2 + Oxygen (R09991, EC 4.1.1.90). Catalysed by vitamin K-dependent gamma-carboxylase: 114961251.
  2,3-Epoxymenaquinone => Menaquinone. 2,3-Epoxymenaquinone + Dithiothreitol <=> Menaquinone + Oxidized dithiothreitol + H2O (R09992, EC 1.17.4.4). Catalysed by vitamin-K-epoxide reductase (warfarin-sensitive): 114960653.
  L-Tyrosine => 3-(4-Hydroxyphenyl)pyruvate. L-Tyrosine + 2-Oxoglutarate <=> 3-(4-Hydroxyphenyl)pyruvate + L-Glutamate (R00734, EC 2.6.1.5). Catalysed by tyrosine aminotransferase: 114953265, 114954204.
  3-(4-Hydroxyphenyl)pyruvate => Homogentisate. 3-(4-Hydroxyphenyl)pyruvate + Oxygen <=> Homogentisate + CO2 (R02521, EC 1.13.11.27). Catalysed by 4-hydroxyphenylpyruvate dioxygenase: 114957981.
  4-Coumarate => p-Coumaroyl-CoA. ATP + 4-Coumarate + CoA <=> AMP + Diphosphate + p-Coumaroyl-CoA (R01616, EC 6.2.1.12). Catalysed by 4-coumarate--CoA ligase: 114966628, 114971314.
  2-Hexaprenyl-3-methyl-5-hydroxy-6-methoxy-1,4-benzoquinone => Ubiquinone. 2-Hexaprenyl-3-methyl-5-hydroxy-6-methoxy-1,4-benzoquinone + S-Adenosyl-L-methionine <=> Ubiquinone-6 + S-Adenosyl-L-homocysteine (R02175, EC 2.1.1.64). Catalysed by polyprenyldihydroxybenzoate methyltransferase / 3-demethylubiquinol 3-O-methyltransferase: 114970399.
  S-Adenosyl-L-methionine + 3-Demethylubiquinone-9 <=> S-Adenosyl-L-homocysteine + Ubiquinone-9 (R07235, EC 2.1.1.64). Catalysed by polyprenyldihydroxybenzoate methyltransferase / 3-demethylubiquinol 3-O-methyltransferase: 114970399.
  2-Polyprenyl-6-methoxyphenol + Oxygen <=> 2-Polyprenyl-6-methoxy-1,4-benzoquinone + H2O (R08773, EC 1.14.13.-). Catalysed by 4-hydroxy-3-polyprenylbenzoate 5-hydroxylase / 2-methoxy-6-polyprenylphenol 4-hydroxylase: 114966280.
  2-Polyprenyl-6-methoxy-1,4-benzoquinone + S-Adenosyl-L-methionine <=> 2-Polyprenyl-3-methyl-6-methoxy-1,4-benzoquinone + S-Adenosyl-L-homocysteine (R08774). Catalysed by 2-methoxy-6-polyprenyl-1,4-benzoquinol methylase: 114960159.

[Modules complete in this genome]
  Ubiquinone biosynthesis, eukaryotes, 4-hydroxybenzoate + polyprenyl-PP => ubiquinone (M00128)
